A KEGG organism pathway
Organism: Candida albicans (Eukaryotes > Fungi > Ascomycetes > Pichiomycetes)
Projected from a reference pathway through KEGG orthologs, so not all of it need apply to this organism.

[Genes]
  MDL2 (CAALFM_C603140CA): Mdl2p [K05657]
  MDL1 (CAALFM_CR02150WA): ATP-binding cassette permease [K05657]
  HST6 (CAALFM_C306510CA): ATP-binding cassette alpha-factor transporter [K05658; EC 7.6.2.2]
  ATM1 (CAALFM_C604210CA): ATP-binding cassette Fe/S cluster precursor transporter [K05662]
  MLT1 (CAALFM_C108210CA): Mlt1p [K05665; EC 7.6.2.3]
  YOR1 (CAALFM_C209990CA): ATP-binding cassette transporter [K05665; EC 7.6.2.3]
  YCF1 (CAALFM_C702330WA): ATP-binding cassette glutathione S-conjugate transporter [K05665; EC 7.6.2.3]
  CaO19.6382 (CAALFM_CR08200CA): ATP-binding cassette bilirubin transporter [K05665; EC 7.6.2.3]
  PXA2 (CAALFM_C112100CA): ATP-binding cassette long-chain fatty acid transporter [K15628; EC 7.6.2.4]
  PXA1 (CAALFM_CR00330CA): ATP-binding cassette long-chain fatty acid transporter [K15628; EC 7.6.2.4]
  CaO19.3120 (CAALFM_C406910WA): hypothetical protein [K05681]
  ADP1 (CAALFM_CR05950CA): putative ATP-dependent permease [K05681]
  CDR4 (CAALFM_C108070WA): Cdr4p [K08711]
  CDR11 (CAALFM_C304070CA): Cdr11p [K08711]
  CDR2 (CAALFM_C304890WA): Cdr2p [K08711]
  CDR1 (CAALFM_C305220WA): ATP-binding cassette multidrug transporter [K08711]
  SNQ2 (CAALFM_C603840CA): ATP-binding cassette transporter [K08712]

[Compounds on the reference map, across all species]
Orthophosphate; L-Glutamate; D-Glucose; Heme; Manganese; Glycine; Zinc cation; L-Alanine; L-Lysine; L-Aspartate; Glutathione; Sulfate; L-Arginine; L-Glutamine; L-Serine; Copper; L-Ornithine; L-Phenylalanine; Urea; Nitrite; Sucrose; sn-Glycerol 3-phosphate; D-Fructose; Oligopeptide; Dipeptide; Choline; Glycerol; Biotin; D-Ribose; L-Leucine; Putrescine; L-Histidine; myo-Inositol; N-Acetyl-D-glucosamine; L-Proline; L-Amino acid; D-Mannose; Cobalt ion; D-Xylose; L-Valine; Cellobiose; L-Threonine; Maltose; Adenosine; Lactose; Nitrate; Taurine; Riboflavin; L-Arabinose; HCO3-; Nickel; Inosine; Uridine; Spermidine; Thiosulfate; Deoxyguanosine; D-Galacturonate; Lipopolysaccharide; Thiamine; Xylitol; Guanosine; Mannitol; L-Isoleucine; 5-Aminolevulinate; Pectate; Cytidine; Carnitine; L-Cystine; Raffinose; Erythritol; Deoxyuridine; Deoxyadenosine; Betaine; D-Sorbitol; D-Methionine; Phospholipid; Deoxycytidine; Choline sulfate; Cyclomaltodextrin; alpha,alpha-Trehalose; Orthophosphoric monoester; Hydroxyproline; Inositol 1-phosphate; 4-Trimethylammoniobutanoate; 4-Amino-5-hydroxymethyl-2-methylpyrimidine; Sodium cation; Cyanate; D-Allose; Phthalate; Xylobiose; Bacitracin; Chitobiose; Nopaline; D-Rhamnose; Xanthosine; Lipoprotein; Maltotriose; Maltodextrin; Oleandomycin; Isomaltotriose; Digalacturonate; 2-Aminoethylphosphonate; Galactose oligosaccharide; Methyl beta-D-galactoside; (E)-4-(Trimethylammonio)but-2-enoate; Octopine; Ciprofloxacin; Melibiose; Deoxyinosine; Vitamin B12; Fe(III)hydroxamate; Fe(III)dicitrate; Fe-enterobactin; Molybdate; Norfloxacin; Capsular polysaccharide; Lipo-oligosaccharide; Teichoic acid; Hemine; Sparfloxacin; Moxifloxacin; Polymyxin B; Colistin sulfate; Fe2+; Fe3+; Alkanesulfonate; Coelichelin; AI-2; Mannopine; Nickel(2+); N-Formyl-4-amino-5-aminomethyl-2-methylpyrimidine; alpha-1,5-L-Arabinobiose; alpha-1,5-L-Arabinotriose; alpha-1,5-L-Arabinotetraose; Aldotetraouronic acid; Tungstate; D-Galactofuranose; S-Methyl-L-cysteine; Maltotetraose

The pathway described above: ABC transporters - Candida albicans
KEGG pathway cal02010
Class: Environmental Information Processing > Membrane transport

The ATP-binding cassette (ABC) transporters form one of the largest known protein families, and are widespread in bacteria, archaea, and eukaryotes. They couple ATP hydrolysis to active transport of a wide variety of substrates such as ions, sugars, lipids, sterols, peptides, proteins, and drugs. The structure of a prokaryotic ABC transporter usually consists of three components; typically two integral membrane proteins each having six transmembrane segments, two peripheral proteins that bind and hydrolyze ATP, and a periplasmic (or lipoprotein) substrate-binding protein. Many of the genes for the three components form operons as in fact observed in many bacterial and archaeal genomes. On the other hand, in a typical eukaryotic ABC transporter, the membrane spanning protein and the ATP-binding protein are fused, forming a multi-domain protein with the membrane-spanning domain (MSD) and the nucleotide-binding domain (NBD).

[References]
  Tomii K and Kanehisa M. A comparative analysis of ABC transporters in complete microbial genomes. Genome Res 8:1048-59 (1998) PMID:9799792
  Sperandeo P et al. Functional analysis of the protein machinery required for transport of lipopolysaccharide to the outer membrane of Escherichia coli. J Bacteriol 190:4460-9 (2008) doi:10.1128/JB.00270-08
  Ruiz N et al. Identification of two inner-membrane proteins required for the transport of lipopolysaccharide to the outer membrane of Escherichia coli. Proc Natl Acad Sci U S A 105:5537-42 (2008) doi:10.1073/pnas.0801196105
  Omata T et al. Identification of an ATP-binding cassette transporter involved in bicarbonate uptake in the cyanobacterium Synechococcus sp. strain PCC 7942. Proc Natl Acad Sci U S A 96:13571-6 (1999) doi:10.1073/pnas.96.23.13571
  Quintero MJ et al. Identification of genes encoding amino acid permeases by inactivation of selected ORFs from the Synechocystis genomic sequence. Genome Res 11:2034-40 (2001) doi:10.1101/gr.196301
  Picossi S et al. ABC-type neutral amino acid permease N-I is required for optimal diazotrophic growth and is repressed in the heterocysts of Anabaena sp. strain PCC 7120. Mol Microbiol 57:1582-92 (2005) doi:10.1111/j.1365-2958.2005.04791.x
  Valladares A et al. An ABC-type, high-affinity urea permease identified in cyanobacteria. Mol Microbiol 43:703-15 (2002) doi:10.1046/j.1365-2958.2002.02778.x
  Richard-Fogal CL et al. Topology and function of CcmD in cytochrome c maturation. J Bacteriol 190:3489-93 (2008) doi:10.1128/JB.00146-08
  Suzuki H et al. The yliA, -B, -C, and -D genes of Escherichia coli K-12 encode a novel glutathione importer with an ATP-binding cassette. J Bacteriol 187:5861-7 (2005) doi:10.1128/JB.187.17.5861-5867.2005
  Novikova M et al. The Escherichia coli Yej transporter is required for the uptake of translation inhibitor microcin C. J Bacteriol 189:8361-5 (2007) doi:10.1128/JB.01028-07
  Tikhonova EB et al. Reconstitution of the Escherichia coli macrolide transporter: the periplasmic membrane fusion protein MacA stimulates the ATPase activity of MacB. Mol Microbiol 63:895-910 (2007) doi:10.1111/j.1365-2958.2006.05549.x
  Yamanaka H et al. MacAB is involved in the secretion of Escherichia coli heat-stable enterotoxin II. J Bacteriol 190:7693-8 (2008) doi:10.1128/JB.00853-08
